Pathway: Thiamine metabolism - Moschus berezovskii (Chinese forest musk deer)
KEGG pathway mbez00730
Organism: Moschus berezovskii (Chinese forest musk deer) (Eukaryotes > Animals > Mammals > Artiodactyla)
Projected from a reference pathway through KEGG orthologs, so not all of it need apply to this organism.
Class: Metabolism > Metabolism of cofactors and vitamins

Reactions:
  Thiamin monophosphate => Thiamine. Thiamin monophosphate + H2O <=> Thiamine + Orthophosphate (R02135, EC 3.1.3.1, 3.1.3.2). Catalysed by alkaline phosphatase: ALPL (129537866), 129537907, 129537922, 129537923, 129537931, 129537950; low molecular weight phosphotyrosine protein phosphatase: 129549896, ACP1 (129557230).
  Thiamine => Thiamin diphosphate. ATP + Thiamine <=> AMP + Thiamin diphosphate (R00619, EC 2.7.6.2). Catalysed by thiamine pyrophosphokinase: TPK1 (129552742).
  Thiamin diphosphate => Thiamin monophosphate. Thiamin diphosphate + H2O <=> Thiamin monophosphate + Orthophosphate (R00615, EC 3.6.1.15). Catalysed by nucleoside-triphosphatase: NTPCR (129555873), 129558918.
  Thiamin triphosphate => Thiamin diphosphate. Thiamin triphosphate + H2O <=> Thiamin diphosphate + Orthophosphate (R00618, EC 3.6.1.28). Catalysed by thiamine-triphosphatase: THTPA (129562809).
  Thiamin diphosphate => Thiamin triphosphate. Thiamin diphosphate + ADP <=> Thiamin triphosphate + AMP (R11319, EC 2.7.4.3). Catalysed by adenylate kinase: 129535249, 129537198, AK2 (129537785), AK8 (129539419), AK1 (129539731), AK4 (129540762), AK5 (129541314), AK7 (129550633).
  [Enzyme]-cysteine + L-Cysteine => [Enzyme]-S-sulfanylcysteine. [Enzyme]-cysteine + L-Cysteine <=> [Enzyme]-S-sulfanylcysteine + L-Alanine (R07460, EC 2.8.1.7). Catalysed by cysteine desulfurase: NFS1 (129562984).
